Organism: Vibrio aerogenes CECT 7868. Proteins placed by automatic annotation (unreviewed entries).

Sub-pathway: (S)-malate from isocitrate
Step 2 of 2: malate synthase (EC 2.3.3.9). Genes: aceB (VA7868_02090, A0A1M5YYA6)
  glyoxylate + acetyl-CoA + H2O = (S)-malate + CoA + H(+) [RHEA:18181]

Pathway: glyoxylate cycle (carbohydrate metabolism) in Vibrio aerogenes CECT 7868.
